Iron-sulfur cluster biosynthesis in Tissierella pigra

Class: Cofactor biosynthesis. Proteins placed by automatic annotation (unreviewed entries).

Member: cysteine desulfurase (EC 2.8.1.7). Genes: nifS (FYJ83_00015, A0A6N7XU52)
  (sulfur carrier)-H + L-cysteine = (sulfur carrier)-SH + L-alanine [RHEA:43892]
